Regulon: LOC104801769 targets
Species: Tarenaya hassleriana
Database: PlantRegMap
Product: protein LEAFY-like
Method: promoter motif matches that lie in conserved elements or pass the FunTFBS conservation filter

Targets with a functional binding site (FunTFBS) (7):
LOC104801813 LOC104803637 LOC104806176 LOC104807794 LOC104816556 LOC104820528 LOC104827174

Targets with a motif in a conserved element (44):
LOC104799587, LOC104801290, LOC104804291, LOC104804581, LOC104804756, LOC104805459, LOC104806157, LOC104806841, LOC104807486, LOC104807612, LOC104807644, LOC104807808, LOC104807898, LOC104808587, LOC104810757, LOC104811223, LOC104813444, LOC104813495, LOC104814613, LOC104817251, LOC104817303, LOC104817305, LOC104817749, LOC104818734, LOC104818963,
LOC104818964, LOC104819116, LOC104819526, LOC104819574, LOC104819582, LOC104819723, LOC104820561, LOC104821036, LOC104821370, LOC104821408, LOC104821678, LOC104822178, LOC104822324, LOC104822753, LOC104823199, LOC104826131, LOC104826197, TRNAE-UUC, TRNAF-GAA
